# Metabolism of xenobiotics by cytochrome P450 - Diaphorina citri (Asian citrus psyllid)
KEGG pathway dci00980
Organism: Diaphorina citri (Asian citrus psyllid) (Eukaryotes > Animals > Insects > other Insecta)
Derived from the reference map by orthology, which does not show that the pathway is active here.
Class: Metabolism > Xenobiotics biodegradation and metabolism

Reactions:
(1R,2S)-Naphthalene 1,2-oxide => (1R)-Hydroxy-(2R)-glutathionyl-1,2-dihydronaphthalene. (1R,2S)-Naphthalene 1,2-oxide + Glutathione <=> (1R)-Hydroxy-(2R)-glutathionyl-1,2-dihydronaphthalene (R07002, EC 2.5.1.18). Catalysed by glutathione S-transferase: 103505568, 103510182, 103512787, 103512792, 103512823, 103512934, 103516914, 103519249, 103519641, 108252821; prostaglandin-H2 D-isomerase / glutathione transferase: 103512218, 103512222, 103519049, 103519050, 103519526, 103519619.
(1S,2R)-Naphthalene 1,2-oxide => (1R)-Glutathionyl-(2R)-hydroxy-1,2-dihydronaphthalene. (1S,2R)-Naphthalene 1,2-oxide + Glutathione <=> (1R)-Glutathionyl-(2R)-hydroxy-1,2-dihydronaphthalene (R07003, EC 2.5.1.18). Catalysed by glutathione S-transferase: 103505568, 103510182, 103512787, 103512792, 103512823, 103512934, 103516914, 103519249, 103519641, 108252821; prostaglandin-H2 D-isomerase / glutathione transferase: 103512218, 103512222, 103519049, 103519050, 103519526, 103519619.
(1S,2R)-Naphthalene 1,2-oxide => (1S)-Hydroxy-(2S)-glutathionyl-1,2-dihydronaphthalene. (1S,2R)-Naphthalene 1,2-oxide + Glutathione <=> (1S)-Hydroxy-(2S)-glutathionyl-1,2-dihydronaphthalene (R07004, EC 2.5.1.18). Catalysed by glutathione S-transferase: 103505568, 103510182, 103512787, 103512792, 103512823, 103512934, 103516914, 103519249, 103519641, 108252821; prostaglandin-H2 D-isomerase / glutathione transferase: 103512218, 103512222, 103519049, 103519050, 103519526, 103519619.
1-Nitronaphthalene-7,8-oxide => 1-Nitro-7-hydroxy-8-glutathionyl-7,8-dihydronaphthalene. 1-Nitronaphthalene-7,8-oxide + Glutathione <=> 1-Nitro-7-hydroxy-8-glutathionyl-7,8-dihydronaphthalene (R07023, EC 2.5.1.18). Catalysed by glutathione S-transferase: 103505568, 103510182, 103512787, 103512792, 103512823, 103512934, 103516914, 103519249, 103519641, 108252821; prostaglandin-H2 D-isomerase / glutathione transferase: 103512218, 103512222, 103519049, 103519050, 103519526, 103519619.
1-Nitronaphthalene-7,8-oxide => 1-Nitro-7-glutathionyl-8-hydroxy-7,8-dihydronaphthalene. 1-Nitronaphthalene-7,8-oxide + Glutathione <=> 1-Nitro-7-glutathionyl-8-hydroxy-7,8-dihydronaphthalene (R07024, EC 2.5.1.18). Catalysed by glutathione S-transferase: 103505568, 103510182, 103512787, 103512792, 103512823, 103512934, 103516914, 103519249, 103519641, 108252821; prostaglandin-H2 D-isomerase / glutathione transferase: 103512218, 103512222, 103519049, 103519050, 103519526, 103519619.
1-Nitronaphthalene-5,6-oxide => 1-Nitro-5-hydroxy-6-glutathionyl-5,6-dihydronaphthalene. 1-Nitronaphthalene-5,6-oxide + Glutathione <=> 1-Nitro-5-hydroxy-6-glutathionyl-5,6-dihydronaphthalene (R07025, EC 2.5.1.18). Catalysed by glutathione S-transferase: 103505568, 103510182, 103512787, 103512792, 103512823, 103512934, 103516914, 103519249, 103519641, 108252821; prostaglandin-H2 D-isomerase / glutathione transferase: 103512218, 103512222, 103519049, 103519050, 103519526, 103519619.
1-Nitronaphthalene-5,6-oxide => 1-Nitro-5-glutathionyl-6-hydroxy-5,6-dihydronaphthalene. 1-Nitronaphthalene-5,6-oxide + Glutathione <=> 1-Nitro-5-glutathionyl-6-hydroxy-5,6-dihydronaphthalene (R07026, EC 2.5.1.18). Catalysed by glutathione S-transferase: 103505568, 103510182, 103512787, 103512792, 103512823, 103512934, 103516914, 103519249, 103519641, 108252821; prostaglandin-H2 D-isomerase / glutathione transferase: 103512218, 103512222, 103519049, 103519050, 103519526, 103519619.
Bromobenzene-3,4-oxide => 3,4-Dihydro-3-hydroxy-4-S-glutathionyl bromobenzene. Bromobenzene-3,4-oxide + Glutathione <=> 3,4-Dihydro-3-hydroxy-4-S-glutathionyl bromobenzene (R07069, EC 2.5.1.18). Catalysed by glutathione S-transferase: 103505568, 103510182, 103512787, 103512792, 103512823, 103512934, 103516914, 103519249, 103519641, 108252821; prostaglandin-H2 D-isomerase / glutathione transferase: 103512218, 103512222, 103519049, 103519050, 103519526, 103519619.
Bromobenzene-2,3-oxide => 2,3-Dihydro-2-S-glutathionyl-3-hydroxy bromobenzene. Bromobenzene-2,3-oxide + Glutathione <=> 2,3-Dihydro-2-S-glutathionyl-3-hydroxy bromobenzene (R07070, EC 2.5.1.18). Catalysed by glutathione S-transferase: 103505568, 103510182, 103512787, 103512792, 103512823, 103512934, 103516914, 103519249, 103519641, 108252821; prostaglandin-H2 D-isomerase / glutathione transferase: 103512218, 103512222, 103519049, 103519050, 103519526, 103519619.
Benzo[a]pyrene-7,8-dihydrodiol => 7,8-Dihydro-7-hydroxy-8-S-glutathionyl-benzo[a]pyrene. Benzo[a]pyrene-7,8-dihydrodiol + Glutathione <=> 7,8-Dihydro-7-hydroxy-8-S-glutathionyl-benzo[a]pyrene + H2O (R07084, EC 2.5.1.18). Catalysed by glutathione S-transferase: 103505568, 103510182, 103512787, 103512792, 103512823, 103512934, 103516914, 103519249, 103519641, 108252821; prostaglandin-H2 D-isomerase / glutathione transferase: 103512218, 103512222, 103519049, 103519050, 103519526, 103519619.
Benzo[a]pyrene-4,5-oxide => 4,5-Dihydro-4-hydroxy-5-S-glutathionyl-benzo[a]pyrene. Benzo[a]pyrene-4,5-oxide + Glutathione <=> 4,5-Dihydro-4-hydroxy-5-S-glutathionyl-benzo[a]pyrene (R07083, EC 2.5.1.18). Catalysed by glutathione S-transferase: 103505568, 103510182, 103512787, 103512792, 103512823, 103512934, 103516914, 103519249, 103519641, 108252821; prostaglandin-H2 D-isomerase / glutathione transferase: 103512218, 103512222, 103519049, 103519050, 103519526, 103519619.
2,2-Dichloroacetaldehyde => S-(2,2-Dichloro-1-hydroxy)ethyl glutathione. 2,2-Dichloroacetaldehyde + Glutathione <=> S-(2,2-Dichloro-1-hydroxy)ethyl glutathione (R07091, EC 2.5.1.18). Catalysed by glutathione S-transferase: 103505568, 103510182, 103512787, 103512792, 103512823, 103512934, 103516914, 103519249, 103519641, 108252821; prostaglandin-H2 D-isomerase / glutathione transferase: 103512218, 103512222, 103519049, 103519050, 103519526, 103519619.
1,1-Dichloroethylene epoxide => 2-(S-Glutathionyl)acetyl chloride. 1,1-Dichloroethylene epoxide + Glutathione <=> 2-(S-Glutathionyl)acetyl chloride + Hydrochloric acid (R07092, EC 2.5.1.18). Catalysed by glutathione S-transferase: 103505568, 103510182, 103512787, 103512792, 103512823, 103512934, 103516914, 103519249, 103519641, 108252821; prostaglandin-H2 D-isomerase / glutathione transferase: 103512218, 103512222, 103519049, 103519050, 103519526, 103519619.
2-(S-Glutathionyl)acetyl chloride => 2-(S-Glutathionyl)acetyl glutathione. 2-(S-Glutathionyl)acetyl chloride + Glutathione <=> 2-(S-Glutathionyl)acetyl glutathione + Hydrochloric acid (R07094, EC 2.5.1.18). Catalysed by glutathione S-transferase: 103505568, 103510182, 103512787, 103512792, 103512823, 103512934, 103516914, 103519249, 103519641, 108252821; prostaglandin-H2 D-isomerase / glutathione transferase: 103512218, 103512222, 103519049, 103519050, 103519526, 103519619.
Chloroacetyl chloride => S-(2-Chloroacetyl)glutathione. Chloroacetyl chloride + Glutathione <=> S-(2-Chloroacetyl)glutathione + Hydrochloric acid (R07093, EC 2.5.1.18). Catalysed by glutathione S-transferase: 103505568, 103510182, 103512787, 103512792, 103512823, 103512934, 103516914, 103519249, 103519641, 108252821; prostaglandin-H2 D-isomerase / glutathione transferase: 103512218, 103512222, 103519049, 103519050, 103519526, 103519619.
Chloral hydrate => Trichloroacetate. Chloral hydrate + NAD+ <=> Trichloroacetate + NADH + H+ (R07104, EC 1.2.1.5). Catalysed by aldehyde dehydrogenase (NAD(P)+): Aldh-III (103519868).
Chloral hydrate => Trichloroethanol. Chloral hydrate + NADH + H+ <=> Trichloroethanol + NAD+ + H2O (R07105, EC 1.1.1.1). Catalysed by S-(hydroxymethyl)glutathione dehydrogenase / alcohol dehydrogenase: Fdh (103513050).
Trichloroethanol <=> Trichloroethanol glucuronide. Trichloroethanol + UDP-glucuronate <=> Trichloroethanol glucuronide + UDP (R07106, EC 2.4.1.17). Catalysed by glucuronosyltransferase: 103505006, 103506546, 103507578, 103508266, 103509448, 103510073, 103510077, 103514349, 103521101, 108252374, 103520733.
Trichloroethene => S-(1,2-Dichlorovinyl)glutathione. Trichloroethene + Glutathione <=> S-(1,2-Dichlorovinyl)glutathione + Hydrochloric acid (R07100, EC 2.5.1.18). Catalysed by glutathione S-transferase: 103505568, 103510182, 103512787, 103512792, 103512823, 103512934, 103516914, 103519249, 103519641, 108252821; prostaglandin-H2 D-isomerase / glutathione transferase: 103512218, 103512222, 103519049, 103519050, 103519526, 103519619.
2-Bromoacetaldehyde => S-(Formylmethyl)glutathione. 2-Bromoacetaldehyde + Glutathione <=> S-(Formylmethyl)glutathione + Hydrobromic acid (R07116, EC 2.5.1.18). Catalysed by glutathione S-transferase: 103505568, 103510182, 103512787, 103512792, 103512823, 103512934, 103516914, 103519249, 103519641, 108252821; prostaglandin-H2 D-isomerase / glutathione transferase: 103512218, 103512222, 103519049, 103519050, 103519526, 103519619.
1,2-Dibromoethane => Glutathione episulfonium ion. 1,2-Dibromoethane + Glutathione + H+ <=> Glutathione episulfonium ion + 2 Hydrobromic acid (R07113, EC 2.5.1.18). Catalysed by glutathione S-transferase: 103505568, 103510182, 103512787, 103512792, 103512823, 103512934, 103516914, 103519249, 103519641, 108252821; prostaglandin-H2 D-isomerase / glutathione transferase: 103512218, 103512222, 103519049, 103519050, 103519526, 103519619.
Aflatoxin B1-exo-8,9-epoxide => Aflatoxin B1exo-8,9-epoxide-GSH. Aflatoxin B1-exo-8,9-epoxide + Glutathione <=> Aflatoxin B1exo-8,9-epoxide-GSH (R09409, EC 2.5.1.18). Catalysed by glutathione S-transferase: 103505568, 103510182, 103512787, 103512792, 103512823, 103512934, 103516914, 103519249, 103519641, 108252821; prostaglandin-H2 D-isomerase / glutathione transferase: 103512218, 103512222, 103519049, 103519050, 103519526, 103519619.
4-(N-Nitrosomethylamino)-1-(3-pyridyl)-1-butanone => 4-(Methylnitrosamino)-1-(3-pyridyl)-1-butanol. 4-(N-Nitrosomethylamino)-1-(3-pyridyl)-1-butanone + NADPH + H+ <=> 4-(Methylnitrosamino)-1-(3-pyridyl)-1-butanol + NADP+ (R09420, EC 1.1.1.184). Catalysed by carbonyl reductase 1: 103512831; carbonyl reductase 3: 103522169, 103523270.
Links 4-(Methylnitrosamino)-1-(3-pyridyl)-1-butanol and 4-(Methylnitrosamino)-1-(3-pyridyl)-1-butanol glucuronide. 4-(Methylnitrosamino)-1-(3-pyridyl)-1-butanol + UDP-glucuronate <=> 4-(Methylnitrosamino)-1-(3-pyridyl)-1-butanol glucuronide + UDP (R09426, EC 2.4.1.17). Catalysed by glucuronosyltransferase: 103505006, 103506546, 103507578, 103508266, 103509448, 103510073, 103510077, 103514349, 103521101, 108252374, 103520733.
Links 4-(Methylnitrosamino)-1-(3-pyridyl)-1-butanol and NNAL-N-glucuronide. 4-(Methylnitrosamino)-1-(3-pyridyl)-1-butanol + UDP-glucuronate <=> NNAL-N-glucuronide + UDP (R09427, EC 2.4.1.17). Catalysed by glucuronosyltransferase: 103505006, 103506546, 103507578, 103508266, 103509448, 103510073, 103510077, 103514349, 103521101, 108252374, 103520733.
